KBase model GCF_000014905.1: Transport
Organism: Candidatus Solibacter usitatus Ellin6076
50 reactions and 53 genes.
The model file names no subsystems; reactions are grouped by the subsystem or pathway that their identifiers have in BiGG, VMH, KEGG or MetaCyc, so a group may be only a fragment of its pathway.

- H2O [cytosol] + ATP [cytosol] + Pb [cytosol] → ADP [cytosol] + Phosphate [cytosol] + H+ [cytosol] + Pb [extracellular space]. Lead (Pb+2) ABC transporter, encoded by ACID_RS28565 and ACID_RS28570.
- H2O [cytosol] + ATP [cytosol] + L-alanylglycine [extracellular space] → ADP [cytosol] + Phosphate [cytosol] + H+ [cytosol] + L-alanylglycine [cytosol]. oligopeptide-transporting ATPase (EC 3.6.3.23, 3.A.1.5.-), encoded by ACID_RS17700 or ACID_RS17705 or ACID_RS17685.
- H2O [cytosol] + ATP [cytosol] + ala-L-Thr-L [extracellular space] → ADP [cytosol] + Phosphate [cytosol] + H+ [cytosol] + ala-L-Thr-L [cytosol]. Dipeptide transport via ABC system (ala-thr) (EC 3.A.1.5.-), encoded by ACID_RS17700 or ACID_RS17705 or ACID_RS17685.
- PPi [cytosol] + H+ [cytosol] → PPi [extracellular space] + H+ [extracellular space]. phosphate ABC transporter permease protein, encoded by ACID_RS16295 and ACID_RS17895.
- H2O [cytosol] + ATP [cytosol] + ala-L-glu-L [extracellular space] → ADP [cytosol] + Phosphate [cytosol] + H+ [cytosol] + ala-L-glu-L [cytosol]. Dipeptide transport via ABC system (ala-glu) (EC 3.A.1.5.-), encoded by ACID_RS17700 or ACID_RS17705 or ACID_RS17685.
- Phosphoenolpyruvate [cytosol] + Salicin [extracellular space] ⇌ Pyruvate [cytosol] + Salicin-6P [cytosol]. salicin transport via PEP:Pyr PTS, encoded by ACID_RS39195 and ACID_RS22780.
- H+ [extracellular space] + Glycerol-3-phosphate [extracellular space] ⇌ H+ [cytosol] + Glycerol-3-phosphate [cytosol]. glycerol-3-phosphate transport in via proton symport, encoded by ACID_RS09310.
- H2O [cytosol] + ATP [cytosol] + Cys-Gly [extracellular space] → ADP [cytosol] + Phosphate [cytosol] + H+ [cytosol] + Cys-Gly [cytosol]. oligopeptide-transporting ATPase (EC 3.6.3.23, 3.A.1.5.-), encoded by ACID_RS17700 or ACID_RS17705 or ACID_RS17685.
- NH3 [extracellular space] ⇌ NH3 [cytosol]. Ammonia transport via diffusion, encoded by ACID_RS28170 and ACID_RS36745.
- H2O [cytosol] + ATP [cytosol] + Gly-Met [extracellular space] → ADP [cytosol] + Phosphate [cytosol] + H+ [cytosol] + Gly-Met [cytosol]. oligopeptide-transporting ATPase (EC 3.6.3.23, 3.A.1.5.-), encoded by ACID_RS17700 or ACID_RS17705 or ACID_RS17685.
- 0.5 O2 [cytosol] + 2.5 H+ [cytosol] + Ubiquinol-8 [cytosol] → H2O [cytosol] + 2.5 H+ [extracellular space] + Ubiquinone-8 [cytosol]. cytochrome oxidase bo3 (ubiquinol-8: 2.5 protons), encoded by (ACID_RS34105 and ACID_RS34100) or ACID_RS37790 or (ACID_RS17920 and ACID_RS22390 and ACID_RS38735 and ACID_RS38740 and ACID_RS31695 and ACID_RS31690 and ACID_RS17925).
- H2O [cytosol] + ATP [cytosol] + ala-L-asp-L [extracellular space] → ADP [cytosol] + Phosphate [cytosol] + H+ [cytosol] + ala-L-asp-L [cytosol]. oligopeptide-transporting ATPase (EC 3.6.3.23, 3.A.1.5.-), encoded by ACID_RS17700 or ACID_RS17705 or ACID_RS17685.
- H2O [cytosol] + ATP [cytosol] + Gly-Phe [extracellular space] → ADP [cytosol] + Phosphate [cytosol] + H+ [cytosol] + Gly-Phe [cytosol]. Gly-Phe ABC transporters (EC 3.A.1.5.-), encoded by ACID_RS17700 or ACID_RS17705 or ACID_RS17685.
- H2O [cytosol] + ATP [cytosol] + Gly-Cys [extracellular space] → ADP [cytosol] + Phosphate [cytosol] + H+ [cytosol] + Gly-Cys [cytosol]. Gly-Cys ABC transporters (EC 3.A.1.5.-), encoded by ACID_RS17700 or ACID_RS17705 or ACID_RS17685.
- H2O [cytosol] + ATP [cytosol] + Gly-Gln [extracellular space] → ADP [cytosol] + Phosphate [cytosol] + H+ [cytosol] + Gly-Gln [cytosol]. oligopeptide-transporting ATPase (EC 3.6.3.23, 3.A.1.5.-), encoded by ACID_RS17700 or ACID_RS17705 or ACID_RS17685.
- H+ [extracellular space] + Allantoin [extracellular space] ⇌ H+ [cytosol] + Allantoin [cytosol]. allantoin transport in via proton symport, encoded by ACID_RS11070.
- H2O [cytosol] + ATP [cytosol] + Vitamin B12r [extracellular space] → ADP [cytosol] + Phosphate [cytosol] + H+ [cytosol] + Vitamin B12r [cytosol]. ATP phosphohydrolase (vitamin B12-importing) (EC 3.6.3.33), encoded by ACID_RS00640.
- H+ [extracellular space] + Cytosine [extracellular space] ⇌ H+ [cytosol] + Cytosine [cytosol]. cytosine transport in via proton symport, encoded by ACID_RS11070.
- H+ [extracellular space] + Thiamin [extracellular space] ⇌ H+ [cytosol] + Thiamin [cytosol]. Thiamine transporter, encoded by ACID_RS11070.
- H2O [cytosol] + ATP [cytosol] + Thyminose [extracellular space] → ADP [cytosol] + Phosphate [cytosol] + H+ [cytosol] + Thyminose [cytosol]. monosaccharide-transporting ATPase (EC 3.6.3.17), encoded by ACID_RS40010 and ACID_RS31180 and ACID_RS43130 and ACID_RS31185 and ACID_RS42775 and ACID_RS31515 and ACID_RS40005.
- Phosphate [extracellular space] + H+ [extracellular space] ⇌ Phosphate [cytosol] + H+ [cytosol]. Inorganic phosphate transporter (EC 2.A.20.-.-), encoded by ACID_RS16295 and ACID_RS17895.
- Zn2+ [cytosol] + H+ [extracellular space] + K+ [extracellular space] ⇌ Zn2+ [extracellular space] + H+ [cytosol] + K+ [cytosol]. ZN2t4, encoded by ACID_RS40240.
- H2O [cytosol] + ATP [cytosol] + Gly-Tyr [extracellular space] → ADP [cytosol] + Phosphate [cytosol] + H+ [cytosol] + Gly-Tyr [cytosol]. Gly-Try ABC transporters (EC 3.A.1.5.-), encoded by ACID_RS17700 or ACID_RS17705 or ACID_RS17685.
- Co2+ [cytosol] ⇌ Co2+ [extracellular space]. cobalt transport in/out via permease (no H+), encoded by ACID_RS28525.
- Cl- [cytosol] ⇌ Cl- [extracellular space]. chlorideion transport out via diffusion, encoded by ACID_RS40395 and ACID_RS41785.
- H2O [cytosol] + ATP [cytosol] + Ala-Leu [extracellular space] → ADP [cytosol] + Phosphate [cytosol] + H+ [cytosol] + Ala-Leu [cytosol]. oligopeptide-transporting ATPase (EC 3.6.3.23, 3.A.1.5.-), encoded by ACID_RS17700 or ACID_RS17705 or ACID_RS17685.
- H+ [extracellular space] + K+ [extracellular space] + Cd2+ [cytosol] ⇌ H+ [cytosol] + K+ [cytosol] + Cd2+ [extracellular space]. cadminum transport out via antiport, encoded by ACID_RS40240.
- H+ [extracellular space] + Aminoethanol [extracellular space] ⇌ H+ [cytosol] + Aminoethanol [cytosol]. ethanolamine transport in/out via proton symport (EC 2.A.3.5.-), encoded by ACID_RS19550.
- H2O [cytosol] + ATP [cytosol] + gly-asp-L [extracellular space] → ADP [cytosol] + Phosphate [cytosol] + H+ [cytosol] + gly-asp-L [cytosol]. oligopeptide-transporting ATPase (EC 3.6.3.23), encoded by ACID_RS17700 or ACID_RS17705 or ACID_RS17685.
- H+ [extracellular space] + Nitrate [extracellular space] ⇌ H+ [cytosol] + Nitrate [cytosol]. nitrate transport in via proton symport, encoded by ACID_RS00950 and ACID_RS15020.
- H2O [cytosol] + ATP [cytosol] + gly-pro-L [extracellular space] → ADP [cytosol] + Phosphate [cytosol] + H+ [cytosol] + gly-pro-L [cytosol]. Dipeptide transport via ABC system (gly-pro-L) (EC 3.A.1.5.-), encoded by ACID_RS17700 or ACID_RS17705 or ACID_RS17685.
- Sulfate [extracellular space] + H+ [extracellular space] ⇌ Sulfate [cytosol] + H+ [cytosol]. sulfate transport in via proton symport (EC 2.A.53.-.-), encoded by ACID_RS22765 and ACID_RS36935 and ACID_RS17080.
- H2O [cytosol] + ATP [cytosol] + D-Ribose [cytosol] → ADP [cytosol] + Phosphate [cytosol] + H+ [cytosol] + D-Ribose [extracellular space]. D-ribose transport out via ABC system (EC 3.A.1.2.-), encoded by ACID_RS40010 and ACID_RS31180 and ACID_RS43130 and ACID_RS31185 and ACID_RS42775 and ACID_RS31515 and ACID_RS40005.
- H2O [cytosol] + ATP [cytosol] + Gly-Leu [extracellular space] → ADP [cytosol] + Phosphate [cytosol] + H+ [cytosol] + Gly-Leu [cytosol]. Gly-Leu ABC transporters (EC 3.A.1.5.-), encoded by ACID_RS17700 or ACID_RS17705 or ACID_RS17685.
- O2 [extracellular space] ⇌ O2 [cytosol]. O2 transport via diffusion, no gene assigned.
- H2O [cytosol] + ATP [cytosol] + Vitamin B12 [extracellular space] → ADP [cytosol] + Phosphate [cytosol] + H+ [cytosol] + Vitamin B12 [cytosol]. Vitamin ABC transport, encoded by ACID_RS00640.
- H2O [cytosol] + ATP [cytosol] + gly-glu-L [extracellular space] → ADP [cytosol] + Phosphate [cytosol] + H+ [cytosol] + gly-glu-L [cytosol]. Dipeptide transport via ABC system (gly-glu), encoded by ACID_RS17700 or ACID_RS17705 or ACID_RS17685.
- H2O [cytosol] + ATP [cytosol] + Ala-Gln [extracellular space] → ADP [cytosol] + Phosphate [cytosol] + H+ [cytosol] + Ala-Gln [cytosol]. oligopeptide-transporting ATPase (EC 3.6.3.23, 3.A.1.5.-), encoded by ACID_RS17700 or ACID_RS17705 or ACID_RS17685.
- H+ [extracellular space] + Uracil [extracellular space] ⇌ H+ [cytosol] + Uracil [cytosol]. Uracil permease (EC 2.A.40.-.-), encoded by ACID_RS11070.
- H2O [cytosol] + ATP [cytosol] + met-L-ala-L [extracellular space] → ADP [cytosol] + Phosphate [cytosol] + H+ [cytosol] + met-L-ala-L [cytosol]. Dipeptide transport via ABC system (met-ala) (EC 3.A.1.5.-), encoded by ACID_RS17700 or ACID_RS17705 or ACID_RS17685.
- H2O [cytosol] + ATP [cytosol] + gly-asn-L [extracellular space] → ADP [cytosol] + Phosphate [cytosol] + H+ [cytosol] + gly-asn-L [cytosol]. Dipeptide transport via ABC system (gly-asn) (EC 3.A.1.5.-), encoded by ACID_RS17700 or ACID_RS17705 or ACID_RS17685.
- H2O [cytosol] + ATP [cytosol] + Ala-His [extracellular space] → ADP [cytosol] + Phosphate [cytosol] + H+ [cytosol] + Ala-His [cytosol]. oligopeptide-transporting ATPase (EC 3.6.3.23, 3.A.1.5.-), encoded by ACID_RS17700 or ACID_RS17705 or ACID_RS17685.
- CO2 [extracellular space] ⇌ CO2 [cytosol]. CO2 transporter via diffusion, no gene assigned.
- 4-Hydroxy-benzylalcohol [cytosol] → 4-Hydroxy-benzylalcohol [extracellular space]. transport of 4-hydroxybenzyl alcohol [extraorganism-cytosol](passive), no gene assigned.
- H2O [cytosol] + ATP [cytosol] + Cu2+ [extracellular space] → ADP [cytosol] + Phosphate [cytosol] + Cu2+ [cytosol] + H+ [cytosol]. Copper transport via ABC system, encoded by ACID_RS28565 and ACID_RS28570 and ACID_RS17965.
- H2O [cytosol] + ATP [cytosol] + Cu2+ [cytosol] → ADP [cytosol] + Phosphate [cytosol] + Cu2+ [extracellular space] + H+ [cytosol]. Copper-transporting ATPase (EC 3.6.3.-, 3.6.3.4, 3.A.3.-.-), encoded by ACID_RS28565 and ACID_RS28570 and ACID_RS17965.
- H2O [cytosol] + ATP [cytosol] + Mg [extracellular space] → ADP [cytosol] + Phosphate [cytosol] + H+ [cytosol] + Mg [cytosol]. Mg2+-importing ATPase (EC 3.6.3.2, 7.2.2.m), no gene assigned.
- Mg [cytosol] ⇌ Mg [extracellular space]. magnesium transport in/out via permease (no H+) (EC 1.A.35.-.-), encoded by ACID_RS28525.
- 0.5 O2 [cytosol] + 6 H+ [cytosol] + 2 Cytochrome c2+ [cytosol] ⇌ H2O [cytosol] + 4 H+ [extracellular space] + 2 Cytochrome c3+ [cytosol]. cytochrome-c oxidase (H+/e- = 2) (EC 1.9.3.1), encoded by ACID_RS35290 and ACID_RS35285 and ACID_RS38715 and ACID_RS35300 and ACID_RS02530 and ACID_RS38710 and ACID_RS38720 and ACID_RS02525 and ACID_RS02520 and ACID_RS35295.
- H+ [cytosol] + 2 Cytochrome c3+ [cytosol] + mql7 [cytosol] ⇌ 3 H+ [extracellular space] + 2 Cytochrome c2+ [cytosol] + Menaquinone 7 [cytosol]. cytochrome-c reductase (menaquinol 7: 3 protons) (EC 1.10.2.2), encoded by ACID_RS22385.